Organism: Candidatus Marinarcus aquaticus. Proteins placed by automatic annotation (unreviewed entries).

Sub-pathway: D-glyceraldehyde 3-phosphate and glycerone phosphate from D-glucose
Step 2 of 4: glucose-6-phosphate isomerase (EC 5.3.1.9). Genes: pgi (CRV04_01215, A0A4Q0XT37)
  alpha-D-glucose 6-phosphate = beta-D-fructose 6-phosphate [RHEA:11816]
Step 4 of 4: fructose-bisphosphate aldolase (EC 4.1.2.13). Genes: CRV04_07170 (A0A4Q0XQQ0)
  beta-D-fructose 1,6-bisphosphate = D-glyceraldehyde 3-phosphate + dihydroxyacetone phosphate [RHEA:14729]

Sub-pathway: D-glyceraldehyde 3-phosphate from glycerone phosphate
Step 1 of 1: triose-phosphate isomerase (EC 5.3.1.1). Genes: tpiA (CRV04_11840, A0A4Q0XQB6)
  D-glyceraldehyde 3-phosphate = dihydroxyacetone phosphate [RHEA:18585]

Sub-pathway: pyruvate from D-glyceraldehyde 3-phosphate
Step 2 of 5: phosphoglycerate kinase (EC 2.7.2.3). Genes: pgk (CRV04_11835, A0A4V1LNN5)
  (2R)-3-phosphoglycerate + ATP = (2R)-3-phospho-glyceroyl phosphate + ADP [RHEA:14801]
Step 3 of 5: phosphoglycerate mutase (2,3-diphosphoglycerate-dependent) (EC 5.4.2.11); phosphoglycerate mutase (2,3-diphosphoglycerate-independent) (EC 5.4.2.12). Genes: gpmI (CRV04_09010, A0A4Q0XNN3)
  (2R)-2-phosphoglycerate = (2R)-3-phosphoglycerate [RHEA:15901]
Step 4 of 5: phosphopyruvate hydratase (EC 4.2.1.11). Genes: eno (CRV04_09865, A0A4Q0XP95)
  (2R)-2-phosphoglycerate = phosphoenolpyruvate + H2O [RHEA:10164]
Step 5 of 5: pyruvate kinase (EC 2.7.1.40). Genes: pyk (CRV04_08435, A0A4Q0XP99)
  pyruvate + ATP = phosphoenolpyruvate + ADP + H(+) [RHEA:18157]

Pathway: glycolysis (carbohydrate degradation) in Candidatus Marinarcus aquaticus.
